Organism: Leptospira fainei serovar Hurstbridge str. BUT 6. Proteins placed by automatic annotation (unreviewed entries).

Member: preQ1 synthase (EC 1.7.1.13). Genes: queF (LEP1GSC058_2203, S3V1F0)
  7-aminomethyl-7-carbaguanine + 2 NADP(+) = 7-cyano-7-carbaguanine + 2 NADPH + 3 H(+) [RHEA:13409]
Member: tRNA-guanosine(34) preQ1 transglycosylase (EC 2.4.2.29). Genes: tgt (LEP1GSC058_1242, S3V6H5)
  7-aminomethyl-7-carbaguanine + guanosine(34) in tRNA = 7-aminomethyl-7-carbaguanosine(34) in tRNA + guanine [RHEA:24104]
Member: S-adenosylmethionine:tRNA ribosyltransferase-isomerase (EC 2.4.99.17). Genes: queA (LEP1GSC058_0972, S3UQR2)
  7-aminomethyl-7-carbaguanosine(34) in tRNA + S-adenosyl-L-methionine = epoxyqueuosine(34) in tRNA + adenine + L-methionine + 2 H(+) [RHEA:32155]

Pathway: tRNA-queuosine biosynthesis (trna modification) in Leptospira fainei serovar Hurstbridge str. BUT 6.
